A KEGG organism pathway
Organism: Torulaspora delbrueckii (Eukaryotes > Fungi > Ascomycetes > Saccharomycetes)
Derived from the reference map by orthology, which does not show that the pathway is active here.

Reaction sequence 1 (genes listed for only part of it):
1) Propanoyl-CoA <=> Propenoyl-CoA. Propanoyl-CoA + Oxygen <=> Propenoyl-CoA + Hydrogen peroxide (R12356, EC 1.3.3.6). Catalysed by acyl-CoA oxidase: TDEL0D05820 (TDEL_0D05820).
2) Propenoyl-CoA <=> 3-Hydroxypropionyl-CoA. 3-Hydroxypropionyl-CoA <=> Propenoyl-CoA + H2O (R03045, EC 4.2.1.-). Catalysed by multifunctional beta-oxidation protein: TDEL0A02960 (TDEL_0A02960).
3) 3-Hydroxypropionyl-CoA <=> 3-Hydroxypropanoate. 3-Hydroxypropanoate + CoA <=> 3-Hydroxypropionyl-CoA + H2O (R03158, EC 3.1.2.4). Catalysed by 3-hydroxyisobutyryl-CoA hydrolase: TDEL0D03540 (TDEL_0D03540).
4) 3-Hydroxypropanoate <=> 3-Oxopropanoate. Reaction R01608. No gene is listed for this step.
5) 3-Oxopropanoate => Acetyl-CoA. Reaction R00705 or R00706. No gene is listed for this step.

Further reactions:
beta-Alanine <=> 3-Oxopropanoate. beta-Alanine + 2-Oxoglutarate <=> 3-Oxopropanoate + L-Glutamate (R00908, EC 2.6.1.19). Catalysed by 4-aminobutyrate aminotransferase / (S)-3-amino-2-methylpropionate transaminase: TDEL0D02960 (TDEL_0D02960).
beta-Alanine => Pantothenate. ATP + (R)-Pantoate + beta-Alanine <=> AMP + Diphosphate + Pantothenate (R02473, EC 6.3.2.1). Catalysed by pantoate--beta-alanine ligase: TDEL0B02250 (TDEL_0B02250).
L-Aspartate => beta-Alanine. L-Aspartate <=> beta-Alanine + CO2 (R00489, EC 4.1.1.15). Catalysed by glutamate decarboxylase: TDEL0B00960 (TDEL_0B00960).
Spermine => Spermidine + 3-Aminopropanal. Spermine + Oxygen + H2O <=> Spermidine + 3-Aminopropanal + Hydrogen peroxide (R09076, EC 1.5.3.17). Catalysed by polyamine oxidase: TDEL0B06550 (TDEL_0B06550).
3-Aminopropanal => beta-Alanine. 3-Aminopropanal + NAD+ + H2O <=> beta-Alanine + NADH + H+ (R00904, EC 1.2.1.3). Catalysed by aldehyde dehydrogenase (NAD+): TDEL0B03240 (TDEL_0B03240), TDEL0H04450 (TDEL_0H04450), TDEL0H01830 (TDEL_0H01830), TDEL0A02140 (TDEL_0A02140), TDEL0G02690 (TDEL_0G02690).
4-Aminobutyraldehyde => 4-Aminobutanoate. 4-Aminobutyraldehyde + NAD+ + H2O <=> 4-Aminobutanoate + NADH + H+ (R02549, EC 1.2.1.3). Catalysed by aldehyde dehydrogenase (NAD+): TDEL0B03240, TDEL0H04450, TDEL0H01830, TDEL0A02140, TDEL0G02690.
Spermidine => 3-Aminopropanal. Spermidine + Oxygen + H2O <=> Putrescine + 3-Aminopropanal + Hydrogen peroxide (R09077, EC 1.5.3.17). Catalysed by polyamine oxidase: TDEL0B06550.

The pathway described above: beta-Alanine metabolism - Torulaspora delbrueckii
KEGG pathway tdl00410
Class: Metabolism > Metabolism of other amino acids
